Phenylacetate degradation in Corynebacterium kalinowskii

Class: Aromatic compound metabolism. Proteins placed by automatic annotation (unreviewed entries).

Member: phenylacetate--CoA ligase (EC 6.2.1.30). Genes: paaK (CKALI_11865, A0A6B8VTC7)
  2-phenylacetate + ATP + CoA = phenylacetyl-CoA + AMP + diphosphate [RHEA:20956]
